Organism: Neisseria elongata subsp. glycolytica ATCC 29315. Proteins placed by automatic annotation (unreviewed entries).

Sub-pathway: CDP-diacylglycerol from sn-glycerol 3-phosphate
Step 2 of 3: 1-acylglycerol-3-phosphate O-acyltransferase (EC 2.3.1.51). Genes: NELON_03250 (A0A0B5CKW1)
  a 1-acyl-sn-glycero-3-phosphate + an acyl-CoA = a 1,2-diacyl-sn-glycero-3-phosphate + CoA [RHEA:19709]
Step 3 of 3: phosphatidate cytidylyltransferase (EC 2.7.7.41). Genes: NELON_09650 (D4DV18)
  a 1,2-diacyl-sn-glycero-3-phosphate + CTP + H(+) = a CDP-1,2-diacyl-sn-glycerol + diphosphate [RHEA:16229]

Pathway: CDP-diacylglycerol biosynthesis (phospholipid metabolism) in Neisseria elongata subsp. glycolytica ATCC 29315.
